Ether lipid biosynthesis in Glareola pratincola

Class: Glycerolipid metabolism. Proteins placed by automatic annotation (unreviewed entries).

Member: alkylglycerone-phosphate synthase (EC 2.5.1.26). Genes: Agps_2 (GLAPRA_R03271, A0A7L4M187), Agps_1 (GLAPRA_R03270, A0A7L4M1G2), Agps_0 (GLAPRA_R03268, A0A7L4M3F2)
  a long chain fatty alcohol + a 1-acylglycerone 3-phosphate = a 1-O-alkylglycerone 3-phosphate + a long-chain fatty acid + H(+) [RHEA:36171]
